Maturation

Organism: Corchorus olitorius
Source: Plant Reactome R-COL-9675782

Inferred computationally, by protein orthology, from the curated rice pathway; names of forms and residue numbers follow that pathway's proteins.

Parent pathway: Synthesis of DNA

Steps:

Step 1. Removal of remaining Flap
Inputs: Processive complex:Okazaki fragment:Remaining flap
Outputs: Processive complex:nicked DNA from adjacent Okazaki fragments
Location: nucleoplasm
Catalyst: A0A1R3HM26, 5'-flap endonuclease activity
Where:
  Processive complex:Okazaki fragment:Remaining flap = complex of Okazaki fragment, Remaining Flap, origin of replication, PCNA homotrimer, DNA polymerase delta tetramer
  PCNA homotrimer = complex of 3 A0A1R3J6S1
  DNA polymerase delta tetramer = complex of A0A1R3KBI0, A0A1R3GPC0, Ghost homologue of POLD3, Ghost homologue of POLD4
  Processive complex:nicked DNA from adjacent Okazaki fragments = complex of origin of replication, PCNA homotrimer, DNA polymerase delta tetramer, Okazaki fragment minus Flap

Participating genes (4): A0A1R3GPC0, A0A1R3HM26, A0A1R3J6S1, A0A1R3KBI0